Photosynthesis > photophosphorylation > chlororespiration > NADH dehydrogenase-like (NDH) complex > lumen subcomplex L
Glycine max, MapMan bin assignment (PLAZA 5.0)

Identifier: 1.1.8.1.4
Parent bin: Photosynthesis > photophosphorylation > chlororespiration > NADH dehydrogenase-like (NDH) complex
Child terms with annotated genes: Photosynthesis > photophosphorylation > chlororespiration > NADH dehydrogenase-like (NDH) complex > lumen subcomplex L > component PnsL1 (3); Photosynthesis > photophosphorylation > chlororespiration > NADH dehydrogenase-like (NDH) complex > lumen subcomplex L > component PnsL2/PQL1 (1); Photosynthesis > photophosphorylation > chlororespiration > NADH dehydrogenase-like (NDH) complex > lumen subcomplex L > component PnsL3/PQL2 (2); Photosynthesis > photophosphorylation > chlororespiration > NADH dehydrogenase-like (NDH) complex > lumen subcomplex L > component PnsL4 (1); Photosynthesis > photophosphorylation > chlororespiration > NADH dehydrogenase-like (NDH) complex > lumen subcomplex L > component PnsL5 (2)

Photosynthesis > photophosphorylation > chlororespiration > NADH dehydrogenase-like (NDH) complex > lumen subcomplex L > component PnsL1 (3):
- LOC100813624 (PsbP-like protein)
- LOC100798877 (photosynthetic NDH subunit of lumenal location 1, chloroplastic)
- LOC100818731 (photosynthetic NDH subunit of lumenal location 1, chloroplastic)

Photosynthesis > photophosphorylation > chlororespiration > NADH dehydrogenase-like (NDH) complex > lumen subcomplex L > component PnsL2/PQL1 (1):
- LOC100807480 (photosynthetic NDH subunit of lumenal location 2, chloroplastic)

Photosynthesis > photophosphorylation > chlororespiration > NADH dehydrogenase-like (NDH) complex > lumen subcomplex L > component PnsL3/PQL2 (2):
- LOC100783530 (photosynthetic NDH subunit of lumenal location 3, chloroplastic)
- LOC100814163 (photosynthetic NDH subunit of lumenal location 3, chloroplastic)

Photosynthesis > photophosphorylation > chlororespiration > NADH dehydrogenase-like (NDH) complex > lumen subcomplex L > component PnsL4 (1):
LOC100500547

Photosynthesis > photophosphorylation > chlororespiration > NADH dehydrogenase-like (NDH) complex > lumen subcomplex L > component PnsL5 (2):
- CYP23 (peptidyl-prolyl cis-trans isomerase CYP23)
- CYP10 (peptidyl-prolyl cis-trans isomerase CYP10)
